One subsystem of EMBL GEMs Virgibacillus dokdonensis Marseille P2545, a genome-scale metabolic model of Virgibacillus dokdonensis Marseille P2545: 25 reactions and 10 genes.
The model file names no subsystems; reactions are grouped by the subsystem or pathway that their identifiers have in BiGG, VMH, KEGG or MetaCyc, so a group may be only a fragment of its pathway.

reaction | equation | compartment | EC | gene rule | PMID
Calcium / sodium antiporter (1:1) | Calcium [cytosol] + Sodium [periplasm] <=> Sodium [cytosol] + Calcium [periplasm] | several | - | WP_077706281.1 | -
Cuprous Oxidase (Cu+1) | 4 Cu+ + 4 H+ + O2 => 4 Cu2+ + 2 H2O | periplasm | 1.16.3 | WP_077706256.1 | -
Copper transport in via permease (no H+) | Cu2+ [periplasm] => Cu2+ [cytosol] | several | - | WP_077704730.1 | -
Copper (Cu+2) ABC transporter (periplasm) | ATP [cytosol] + Cu2+ [cytosol] + H2O [cytosol] => ADP [cytosol] + H+ [cytosol] + Phosphate [cytosol] + Cu2+ [periplasm] | several | 3.6.3.4 | WP_077706744.1 | -
FMNH2-dependent monooxygenase (butanesulfonate) | Butanesulfonate + Reduced FMN + O2 => Butanal + FMN + H+ + H2O + Sulfite | cytosol | 1.14.14.5 | - | -
Fe-enterobactin transport via ABC system (periplasm) | ATP [cytosol] + H2O [cytosol] + Fe-enterobactin [periplasm] => ADP [cytosol] + Fe-enterobactin [cytosol] + H+ [cytosol] + Phosphate [cytosol] | several | 3.6.3.34 | - | -
Fe-enterobactin reduction (Fe(III)-unloading) | FADH2 + 2 Fe-enterobactin => 2 Enterochelin + FAD + 2 Fe2+ + 2 H+ | cytosol | - | - | -
Enterochelin transport (secretion periplasm) | Enterochelin [periplasm] + H+ [periplasm] => H+ [cytosol] + Enterochelin [extracellular space] | several | - | - | -
Magnesium (Mg+2) ABC transporter (ubtake, periplasm) | ATP [cytosol] + H2O [cytosol] + Magnesium [periplasm] => ADP [cytosol] + H+ [cytosol] + Magnesium [cytosol] + Phosphate [cytosol] | several | 3.6.3.2 | WP_077702410.1 or WP_077706795.1 | -
Manganese transport in via permease (no H+) | Mn2+ [periplasm] => Mn2+ [cytosol] | several | - | WP_077704730.1 | -
Molybdate transport via ABC system (periplasm) | ATP [cytosol] + H2O [cytosol] + Molybdate [periplasm] => ADP [cytosol] + H+ [cytosol] + Molybdate [cytosol] + Phosphate [cytosol] | several | 3.6.3.29 | WP_077702068.1 and WP_077706640.1 | -
Sodium transport out via proton antiport (cytoplasm to periplasm) | Sodium [cytosol] + H+ [periplasm] => H+ [cytosol] + Sodium [periplasm] | several | - | WP_077702327.1 | -
Ammonia reversible transport (periplasm) | Ammonium [periplasm] <=> Ammonium [cytosol] | several | - | none (spontaneous) | -
Nitrite transport in via proton symport, reversible (periplasm) | H+ [periplasm] + Nitrite [periplasm] <=> H+ [cytosol] + Nitrite [cytosol] | several | - | - | -
NO transport (diffusion) | Nitric oxide [periplasm] <=> Nitric oxide [cytosol] | several | - | none (spontaneous) | -
O2 transport via diffusion (periplasm) | O2 [periplasm] <=> O2 [cytosol] | several | - | none (spontaneous) | -
Phosphate reversible transport via symport (periplasm) | H+ [periplasm] + Phosphate [periplasm] <=> H+ [cytosol] + Phosphate [cytosol] | several | - | - | -
Cadmium (Cd+2) ABC transporter (periplasm) | ATP [cytosol] + Cadmium [cytosol] + H2O [cytosol] => ADP [cytosol] + H+ [cytosol] + Phosphate [cytosol] + Cadmium [periplasm] | several | 3.6.3.46 | WP_077706744.1 | -
Cadmium (+2) transport in via permease (no H+) | Cadmium [periplasm] => Cadmium [cytosol] | several | - | WP_077704730.1 | -
Cobalt (Co+2) ABC transporter (periplasm) | ATP [cytosol] + Co2+ [cytosol] + H2O [cytosol] => ADP [cytosol] + H+ [cytosol] + Phosphate [cytosol] + Co2+ [periplasm] | several | - | WP_077706604.1 or WP_077706744.1 | -
Cobalt transport in via permease (no H+) | Co2+ [periplasm] => Co2+ [cytosol] | several | - | WP_077704730.1 | -
Nickle (Ni+2) ABC transporter (periplasm) | ATP [cytosol] + H2O [cytosol] + Nickel [cytosol] => ADP [cytosol] + H+ [cytosol] + Phosphate [cytosol] + Nickel [periplasm] | several | 3.6.3.24 | WP_077706744.1 | -
Nickel (+2) transport in via permease (no H+) | Nickel [periplasm] => Nickel [cytosol] | several | - | - | -
Zinc (Zn+2) ABC transporter, efflux (periplasm) | ATP [cytosol] + H2O [cytosol] + Zinc [cytosol] => ADP [cytosol] + H+ [cytosol] + Phosphate [cytosol] + Zinc [periplasm] | several | 3.6.3.5 | WP_077706744.1 | -
Zinc transport in via permease (no H+) | Zinc [periplasm] => Zinc [cytosol] | several | - | WP_077704730.1 | -

Genes: WP_077706281.1, WP_077706744.1, WP_077704730.1, WP_077706604.1, WP_077706256.1, WP_077702410.1, WP_077706795.1, WP_077702068.1, WP_077706640.1, WP_077702327.1

Subsystem: Inorganic Ion Transport and Metabolism